Pathway: Proteasome - Auritidibacter sp. NML130574
KEGG pathway aul03050
Organism: Auritidibacter sp. NML130574 (Prokaryotes > Bacteria > Actinomycetota > Auritidibacter)
Genes are placed on KEGG's reference pathway by orthology. The organism may not use every step.
Only part of this genome's gene assignments is listed here.
Class: Genetic Information Processing > Folding, sorting and degradation

[Genes]
  arc (DCC27_003640): proteasome-associated ATPase [K13527]
